CDP-diacylglycerol biosynthesis in Lupinus albus

Class: Phospholipid metabolism. Proteins placed by automatic annotation (unreviewed entries).

Sub-pathway: CDP-diacylglycerol from sn-glycerol 3-phosphate
Step 1 of 3: glycerol-3-phosphate 1-O-acyltransferase (EC 2.3.1.15). Genes: Lalb_Chr16g0381061 (A0A6A4P8G8), Lalb_Chr09g0325481 (A0A6A5LNR0)
  sn-glycerol 3-phosphate + an acyl-CoA = a 1-acyl-sn-glycero-3-phosphate + CoA [RHEA:15325]
Step 2 of 3: 1-acylglycerol-3-phosphate O-acyltransferase (EC 2.3.1.51). Genes: Lalb_Chr25g0287441 (A0A6A4MWC5), Lalb_Chr24g0399071 (A0A6A4N3Z7), Lalb_Chr20g0110891 (A0A6A4NSV5), Lalb_Chr01g0002731 (A0A6A4R4D7), Lalb_Chr22g0352381 (A0A6A5N7D7), Lalb_Chr14g0369051 (A0A6A5NTY9)
  a 1-acyl-sn-glycero-3-phosphate + an acyl-CoA = a 1,2-diacyl-sn-glycero-3-phosphate + CoA [RHEA:19709]
Step 3 of 3: phosphatidate cytidylyltransferase (EC 2.7.7.41). Genes: Lalb_Chr20g0117361 (A0A6A4NQV1), Lalb_Chr15g0087961 (A0A6A4PB30), Lalb_Chr10g0107161 (A0A6A4PXR9), Lalb_Chr18g0056931 (A0A6A5P0X5)
  a 1,2-diacyl-sn-glycero-3-phosphate + CTP + H(+) = a CDP-1,2-diacyl-sn-glycerol + diphosphate [RHEA:16229]

Not placed at a step:
Other members. Genes: Lalb_Chr07g0188221 (A0A6A4QAB1), Lalb_Chr07g0188231 (A0A6A4QAF2)
